Organism: Cenchrus purpureus
Source: MapMan bin assignment (PLAZA 5.0)

Genes assigned to this bin (2):
- GWHGAORA046897
- GWHGAORA009497

MapMan bin: DNA damage response > nonhomologous end-joining (NHEJ) repair > Ku70-Ku80 helicase complex > component KU70
Identifier: 14.4.1.1
Parent bin: DNA damage response > nonhomologous end-joining (NHEJ) repair > Ku70-Ku80 helicase complex
